A KEGG organism pathway
Organism: Campylobacter porcelli (Prokaryotes > Bacteria > Campylobacterota > Campylobacter)
Projected from a reference pathway through KEGG orthologs, so not all of it need apply to this organism.

[Genes]
  glyA (CSUIS_0762): glycine hydroxymethyltransferase [K00600; EC 2.1.2.1]
  CSUIS_1075: 5-formyltetrahydrofolate cyclo-ligase [K01934; EC 6.3.3.2]

Name of this pathway: Folate transport and metabolism - Campylobacter porcelli
KEGG pathway camy04981
Class: Organismal Systems > Digestive system
